Organism: Dyadobacter frigoris. Proteins placed by automatic annotation (unreviewed entries).

Other members. Genes: FDK13_32915 (A0A4U6CNM3)

Pathway: methylamine degradation (one-carbon metabolism) in Dyadobacter frigoris.
